EMBL GEMs Fabibacter pacificus CGMCC 1 12402: Glycine, serine, alanine, and threonine metabolism
Organism: Fabibacter pacificus CGMCC 1 12402
3 reactions and 2 genes.
The model file names no subsystems; reactions are grouped by the subsystem or pathway that their identifiers have in BiGG, VMH, KEGG or MetaCyc, so a group may be only a fragment of its pathway.

reaction | equation | compartment | EC | gene rule | PMID
Glycine C acetyltransferase  irreversible | L-2-Amino-3-oxobutanoate + Coenzyme A -> Acetyl-CoA + Glycine | cytosol | 2.3.1.37 | kbl [WP_090260709_1] | -
L-allo-Threonine Aldolase | L-Allo-threonine -> Acetaldehyde + Glycine | cytosol | 4.1.2.5 | WP_090257061.1 | -
Threonine aldolase | L-Threonine -> Acetaldehyde + Glycine | cytosol | 4.1.2.5 | WP_090257061.1 | -